Organism: Zostera marina
Source: MapMan bin assignment (PLAZA 5.0)

Genes assigned to this bin (1):
- Zosma02g10190

MapMan bin: Amino acid metabolism > biosynthesis > aspartate family > aspartate-derived amino acids > lysine > diaminopimelate decarboxylase
Identifier: 4.1.2.2.3.5
Parent bin: Amino acid metabolism > biosynthesis > aspartate family > aspartate-derived amino acids > lysine
